Vradi05g18660 targets
Vigna radiata, PlantRegMap

Method: promoter motif matches that lie in conserved elements or pass the FunTFBS conservation filter

Targets with a functional binding site (FunTFBS) (43):
Vradi09g09930, Vradi0086s00590, Vradi02g06630, Vradi08g11580, Vradi0214s00050, Vradi08g20440, Vradi02g03670, Vradi0086s00460, Vradi11g01710, Vradi0223s00120, Vradi04g05170, Vradi0007s01020, Vradi04g11410, Vradi08g00010, Vradi05g17480, Vradi09g00310, Vradi0403s00060, Vradi01g05330, Vradi08g20750, Vradi09g00320, Vradi06g03460, Vradi0165s00080, Vradi05g03210, Vradi02g09920, Vradi05g04150,
Vradi04g01370, Vradi01g10360, Vradi04g03400, Vradi06g06370, Vradi04g06780, Vradi05g13800, Vradi0381s00020, Vradi07g17800, Vradi02g08640, Vradi11g08770, Vradi11g00360, Vradi02g03690, Vradi03g06880, Vradi07g26430, Vradi08g10290, Vradi05g05850, Vradi11g11170, Vradi01g07430

Targets with a motif in a conserved element (301):
Vradi0007s00850, Vradi0007s01660, Vradi0007s01980, Vradi0007s02190, Vradi0023s00350, Vradi0051s00100, Vradi0051s00290, Vradi0070s00260, Vradi0083s00340, Vradi0083s00950, Vradi0083s01100, Vradi0100s00600, Vradi0129s00030, Vradi0133s00110, Vradi0134s00310, Vradi0146s00140, Vradi0149s00050, Vradi0153s00090, Vradi0153s00170, Vradi0158s00040, Vradi0158s00610, Vradi0160s00270, Vradi0161s00080, Vradi0161s00340, Vradi0170s00130,
Vradi0183s00310, Vradi01g00070, Vradi01g00340, Vradi01g01430, Vradi01g02510, Vradi01g03090, Vradi01g03570, Vradi01g05050, Vradi01g06180, Vradi01g07180, Vradi01g08730, Vradi01g08910, Vradi01g08970, Vradi01g10840, Vradi01g12720, Vradi01g13370, Vradi0201s00020, Vradi0201s00100, Vradi0201s00200, Vradi0209s00150, Vradi0216s00040, Vradi0222s00020, Vradi0228s00120, Vradi0258s00080, Vradi0268s00060,
Vradi0293s00140, Vradi02g00050, Vradi02g01060, Vradi02g05690, Vradi02g06730, Vradi02g06940, Vradi02g07400, Vradi02g07950, Vradi02g08270, Vradi02g10080, Vradi02g10580, Vradi02g10710, Vradi02g11740, Vradi02g11960, Vradi02g12480, Vradi02g12900, Vradi02g12990, Vradi02g14380, Vradi02g14560, Vradi0303s00140, Vradi0305s00100, Vradi0307s00130, Vradi0321s00060, Vradi0332s00090, Vradi0348s00020,
Vradi0360s00070, Vradi0365s00030, Vradi0398s00010, Vradi03g00100, Vradi03g00370, Vradi03g00950, Vradi03g01010, Vradi03g02380, Vradi03g03020, Vradi03g03800, Vradi03g04720, Vradi03g05270, Vradi03g06460, Vradi03g07690, Vradi03g08290, Vradi03g09290, Vradi03g10050, Vradi03g10300, Vradi0417s00060, Vradi04g00080, Vradi04g00370, Vradi04g00390, Vradi04g00430, Vradi04g01520, Vradi04g01600,
Vradi04g01880, Vradi04g03020, Vradi04g03670, Vradi04g03930, Vradi04g05230, Vradi04g05320, Vradi04g05820, Vradi04g07480, Vradi04g08390, Vradi04g09240, Vradi04g10830, Vradi04g10900, Vradi04g11570, Vradi0576s00010, Vradi05g00070, Vradi05g02880, Vradi05g03040, Vradi05g04110, Vradi05g05010, Vradi05g05080, Vradi05g05150, Vradi05g06110, Vradi05g07000, Vradi05g07300, Vradi05g07320,
Vradi05g07490, Vradi05g07590, Vradi05g07600, Vradi05g08100, Vradi05g08140, Vradi05g08860, Vradi05g10390, Vradi05g10730, Vradi05g10770, Vradi05g11080, Vradi05g11290, Vradi05g11710, Vradi05g12460, Vradi05g13070, Vradi05g13860, Vradi05g13910, Vradi05g14090, Vradi05g14200, Vradi05g14630, Vradi05g14640, Vradi05g18190, Vradi05g18530, Vradi05g18610, Vradi05g18870, Vradi05g19260,
Vradi05g20350, Vradi05g20490, Vradi05g20520, Vradi05g21220, Vradi05g22650, Vradi05g22740, Vradi05g23400, Vradi06g00240, Vradi06g00900, Vradi06g01510, Vradi06g03570, Vradi06g04580, Vradi06g04740, Vradi06g04770, Vradi06g05910, Vradi06g07140, Vradi06g08410, Vradi06g08840, Vradi06g09740, Vradi06g10390, Vradi06g11950, Vradi06g12170, Vradi06g14360, Vradi06g14370, Vradi06g14400,
Vradi06g15070, Vradi06g15170, Vradi06g16450, Vradi06g16700, Vradi07g00260, Vradi07g01500, Vradi07g01880, Vradi07g02160, Vradi07g03070, Vradi07g04910, Vradi07g06120, Vradi07g08740, Vradi07g09550, Vradi07g09870, Vradi07g11070, Vradi07g11450, Vradi07g11540, Vradi07g12820, Vradi07g13360, Vradi07g14960, Vradi07g15140, Vradi07g16180, Vradi07g17060, Vradi07g19980, Vradi07g22240,
Vradi07g24150, Vradi07g24430, Vradi07g26090, Vradi07g27070, Vradi07g27240, Vradi07g27560, Vradi07g27710, Vradi07g29330, Vradi08g00060, Vradi08g00750, Vradi08g00940, Vradi08g01410, Vradi08g01600, Vradi08g01680, Vradi08g02760, Vradi08g05970, Vradi08g06790, Vradi08g07600, Vradi08g09420, Vradi08g09650, Vradi08g09910, Vradi08g10630, Vradi08g11810, Vradi08g11970, Vradi08g12840,
Vradi08g14420, Vradi08g16870, Vradi08g16940, Vradi08g18900, Vradi08g19300, Vradi08g19820, Vradi08g20880, Vradi08g21470, Vradi08g21650, Vradi08g22760, Vradi08g23240, Vradi09g00380, Vradi09g00680, Vradi09g01580, Vradi09g03130, Vradi09g03460, Vradi09g03680, Vradi09g04200, Vradi09g04630, Vradi09g04700, Vradi09g04850, Vradi09g05080, Vradi09g05930, Vradi09g06910, Vradi09g07320,
Vradi09g07410, Vradi09g07760, Vradi09g08280, Vradi09g08530, Vradi09g08670, Vradi09g08940, Vradi09g09630, Vradi10g00670, Vradi10g00810, Vradi10g01190, Vradi10g02210, Vradi10g02890, Vradi10g02930, Vradi10g03060, Vradi10g03150, Vradi10g03950, Vradi10g04030, Vradi10g05230, Vradi10g05460, Vradi10g05590, Vradi10g07270, Vradi10g07290, Vradi10g07440, Vradi10g07470, Vradi10g07510,
Vradi10g08730, Vradi10g08920, Vradi10g09240, Vradi10g10000, Vradi10g10290, Vradi10g10660, Vradi10g11160, Vradi10g11450, Vradi10g12800, Vradi11g01090, Vradi11g01110, Vradi11g01260, Vradi11g01840, Vradi11g02450, Vradi11g02580, Vradi11g02640, Vradi11g03740, Vradi11g04640, Vradi11g04950, Vradi11g05640, Vradi11g05780, Vradi11g05870, Vradi11g06340, Vradi11g09620, Vradi11g10270,
Vradi11g10320
